A KEGG organism pathway
Organism: Eucalyptus grandis (rose gum) (Eukaryotes > Plants > Eudicots > Myrtle family)
Derived from the reference map by orthology, which does not show that the pathway is active here.

## Reactions
* Apigenin => Luteolin. Apigenin + [Reduced NADPH---hemoprotein reductase] + Oxygen <=> Luteolin + [Oxidized NADPH---hemoprotein reductase] + H2O (R06537, EC 1.14.14.81, 1.14.14.82). Catalysed by flavonoid 3'-monooxygenase: 104420423, 104420432, 104420450, 120290178; flavonoid 3',5'-hydroxylase: 104421458, 104433881, 104433882, 104433887.
* Kaempferol => Quercetin. Kaempferol + [Reduced NADPH---hemoprotein reductase] + Oxygen <=> Quercetin + [Oxidized NADPH---hemoprotein reductase] + H2O (R06538, EC 1.14.14.81, 1.14.14.82). Catalysed by flavonoid 3'-monooxygenase: 104420423, 104420432, 104420450, 120290178; flavonoid 3',5'-hydroxylase: 104421458, 104433881, 104433882, 104433887.
* Isoquercitrin => Quercetin 3-O-beta-D-glucosyl-(1->2)-beta-D-glucoside. Isoquercitrin + UDP-glucose <=> Quercetin 3-O-beta-D-glucosyl-(1->2)-beta-D-glucoside + UDP (R06812, EC 2.4.1.239). Catalysed by flavonol-3-O-glucoside/galactoside glucosyltransferase: 104424971.
* Quercetin => Myricetin. Quercetin + [Reduced NADPH---hemoprotein reductase] + Oxygen <=> Myricetin + [Oxidized NADPH---hemoprotein reductase] + H2O (R10258, EC 1.14.14.81). Catalysed by flavonoid 3',5'-hydroxylase: 104421458, 104433881, 104433882, 104433887.
* Myricetin => Laricitrin. Myricetin + S-Adenosyl-L-methionine <=> Laricitrin + S-Adenosyl-L-homocysteine (R06815, EC 2.1.1.267). Catalysed by flavonoid O-methyltransferase: 104417751, 104415685, 104415688, 104415689.
* Laricitrin => Syringetin. Laricitrin + S-Adenosyl-L-methionine <=> Syringetin + S-Adenosyl-L-homocysteine (R06816, EC 2.1.1.267). Catalysed by flavonoid O-methyltransferase: 104417751, 104415685, 104415688, 104415689.
* Kaempferol 3-O-glucoside => Kaempferol 3-O-beta-D-glucosyl-(1->2)-beta-D-glucoside. Kaempferol 3-O-glucoside + UDP-glucose <=> Kaempferol 3-O-beta-D-glucosyl-(1->2)-beta-D-glucoside + UDP (R06804, EC 2.4.1.239). Catalysed by flavonol-3-O-glucoside/galactoside glucosyltransferase: 104424971.
* Kaempferol-3-O-galactoside => Kaempferol 3-O-beta-D-glucosylgalactoside. Kaempferol-3-O-galactoside + UDP-glucose <=> Kaempferol 3-O-beta-D-glucosylgalactoside + UDP (R08128, EC 2.4.1.-). Catalysed by flavonol-3-O-glucoside/galactoside glucosyltransferase: 104424971.

The pathway described above: Flavone and flavonol biosynthesis - Eucalyptus grandis (rose gum)
KEGG pathway egr00944
Class: Metabolism > Biosynthesis of other secondary metabolites
